NAD biosynthesis in Thermomicrobium roseum DSM 5159

Genome GCF_000021685.1 (Other_Bacteria); 6 of 9 orthologous groups present.

- NadA, Quinolinate synthase (COG0379; EC 2.5.1.72): TRD_RS02725 (WP_012641996.1, 307 aa)
- NadC, Nicotinate-nucleotide pyrophosphorylase (COG0157; EC 2.4.2.19): TRD_RS02720 (WP_052294104.1, 288 aa)
- PncB, Nicotinate phosphoribosyltransferase (COG1488; EC 6.3.4.21): TRD_RS04330 (WP_015921909.1, 454 aa)
- NadD, Nicotinate mononucleotide adenylyltransferase (COG1057; EC 2.7.7.18): TRD_RS02975 (WP_012642047.1, 214 aa)
- NadE, NAD+ synthase (COG0171; EC 6.3.1.5): TRD_RS02110 (WP_041436330.1, 582 aa)
- PncC, Nicotinamide mononucleotide deamidase (COG1546; EC 3.5.1.42): TRD_RS06035 (WP_015922238.1, 406 aa), TRD_RS07040 (WP_015922454.1, 166 aa)
Not found in this genome: NadB (COG0029), NadR (COG1056), NadR3 (COG3172)
